Organism: Notiomystis cincta. Proteins placed by automatic annotation (unreviewed entries).

Sub-pathway: isopentenyl diphosphate from (R)-mevalonate
Step 1 of 3: mevalonate kinase (EC 2.7.1.36). Genes: Mvk (NOTCIN_R07384, A0A7K6UTA3)
  (R)-mevalonate + ATP = (R)-5-phosphomevalonate + ADP + H(+) [RHEA:17065]

Not placed at a step:
Other members. Genes: Pmvk (NOTCIN_R01565, A0A7K6V867)

Pathway: isopentenyl diphosphate biosynthesis via mevalonate pathway (isoprenoid biosynthesis) in Notiomystis cincta.
